Reactions with no subsystem in unclassified Ruminococcaceae (metagenomic species pangenome msp_0632) (part 2 of 2)
Subsystem of Gut microbiome atlas model msp_0632, a genome-scale metabolic model of unclassified Ruminococcaceae (metagenomic species pangenome msp_0632). It holds 362 reactions.

reaction | equation | compartment | EC | gene rule | PMID
beta-D-Galactosyl-1,4-beta-D-glucosylceramide | H2O + GA2 → N-Acetyl-D-chondrosamine + LacCer | cytosol | 3.2.1.52 | - | -
rxn03548 | trans-3-Chloro-2-propene-1-ol → 2 H+ + 3-Chloroallyl aldehyde | cytosol | 1.1.1.1 | - | -
ADPglucose:sn-glycerol-3-phosphate 2-beta-D-glucosyltransferase | H2O + 3-Chloroallyl aldehyde → 3 H+ + cis-3-Chloroacrylic acid | cytosol | 1.2.1.3 | - | -
rxn03549 | cis-3-Chloro-2-propene-1-ol → 2 H+ + 3-Chloroallyl aldehyde | cytosol | 1.1.1.1 | - | -
beta-D-Galactopyranosyl-(13)-N-acetyl-D-hexosamine:phosphate | Phosphate + H+ + Lacto-N-biose ⇌ N-Acetyl-D-glucosamine + D-Galactose 1-phosphate | cytosol | 2.4.1.211 | - | -
D-galactose 1-phosphatase | H2O + D-Galactose 1-phosphate → Phosphate + H+ + Galactose | cytosol | 3.1.3.10 | - | -
trans-hexaprenyltranstransferase | Isopentenyldiphosphate + all-trans-Hexaprenyl diphosphate → PPi + all-trans-Heptaprenyl diphosphate | cytosol | 2.5.1.30 | - | -
rxn12008 | Isopentenyldiphosphate + all-trans-Heptaprenyl diphosphate → PPi + Farnesylfarnesylgeraniol | cytosol | 2.5.1.- | - | -
(E)-octaprenyl-diphosphate:isopentenyl-diphosphate | Isopentenyldiphosphate + Farnesylfarnesylgeraniol → PPi + Solanesyl diphosphate | cytosol | 2.5.1.11 | - | -
(E)-nonaprenyl-diphosphate:isopentenyl-diphosphatenonaprenyltranstransferase | Isopentenyldiphosphate + Solanesyl diphosphate → PPi + all trans Decaprenyl diphosphate | cytosol | 2.5.1.- | - | -
di-trans,poly-cis-decaprenyl-diphosphate:isopentenyl-diphosphate | Isopentenyldiphosphate + all trans Decaprenyl diphosphate → PPi + Bactoprenyl diphosphate | cytosol | 2.5.1.31 | - | -
murein polymerizing transglycosylase 2 (three linked units) | Undecaprenyl-diphospho-N-acetylmuramoyl--N-acetylglucosamine-L-ala-D-glu-meso-2-6-diaminopimeloyl-D-ala-D-ala + two linked disacharide pentapeptide murein units (uncrosslinked, middle of chain) ⇌ Bactoprenyl diphosphate + three linked disacharide pentapeptide murein units (uncrosslinked, middle of chain) | cytosol | - | - | -
murein crosslinking transpeptidase 1A:(A2pm->D-ala) (periplasm) | three linked disacharide pentapeptide murein units (uncrosslinked, middle of chain) ⇌ 2 D-Alanine + three disacharide linked murein units (pentapeptide crosslinked tetrapeptide (A2pm->D-ala) tetrapeptide corsslinked tetrapeptide (A2pm->D-ala)) (middle of chain) | cytosol | - | - | -
D-alanine:oxygen oxidoreductase (deaminating) | H2O + O2 + D-Alanine → NH3 + Pyruvate + H2O2 | cytosol | 1.4.3.3, 1.4.3.19 | - | -
murein D,D-carboxypeptidase (murein5px4p) (periplasm) | H2O + two disacharide linked murein units, pentapeptide crosslinked tetrapeptide (A2pm->D-ala) (middle of chain) ⇌ D-Alanine + two disacharide linked murein units, tetrapeptide corsslinked tetrapeptide (A2pm->D-ala) (middle of chain) | cytosol | 3.4.16.4 | - | -
murein D,D-carboxypeptidase (murein5px4px4p) (periplasm) | H2O + three disacharide linked murein units (pentapeptide crosslinked tetrapeptide (A2pm->D-ala) tetrapeptide corsslinked tetrapeptide (A2pm->D-ala)) (middle of chain) ⇌ D-Alanine + three disacharide linked murein units (tetrapeptide crosslinked tetrapeptide (A2pm->D-ala) & tetrapeptide corsslinked tetrapeptide (A2pm->D-ala)) (middle of chain) | cytosol | 3.4.16.4 | - | -
murein D,D-carboxypeptidase (murein5p5p) (periplasm) | H2O + two linked disacharide pentapeptide murein units (uncrosslinked, middle of chain) ⇌ D-Alanine + two linked disacharide pentapeptide and tetrapeptide murein units (uncrosslinked, middle of chain) | cytosol | 3.4.16.4 | - | -
murein D,D-carboxypeptidase (murein5p4p) (periplasm) | H2O + two linked disacharide pentapeptide and tetrapeptide murein units (uncrosslinked, middle of chain) ⇌ D-Alanine + two linked disacharide tetrapeptide murein units (uncrosslinked, middle of chain) | cytosol | 3.4.16.4 | - | -
murein D,D-carboxypeptidase (murein5p3p) (periplasm) | H2O + two linked disacharide pentapeptide and tripeptide murein units (uncrosslinked, middle of chain) ⇌ D-Alanine + two linked disacharide tetrapeptide and tripeptide murein units (uncrosslinked, middle of chain) | cytosol | 3.4.16.4 | - | -
murein L,D-carboxypeptidase (murein4p4p) (periplasm) | H2O + two linked disacharide tetrapeptide murein units (uncrosslinked, middle of chain) ⇌ D-Alanine + two linked disacharide tetrapeptide and tripeptide murein units (uncrosslinked, middle of chain) | cytosol | 3.4.17.13 | - | -
murein L,D-carboxypeptidase (murein4p3p) (periplasm) | H2O + two linked disacharide tetrapeptide and tripeptide murein units (uncrosslinked, middle of chain) ⇌ D-Alanine + two linked disacharide tripeptide murein units (uncrosslinked, middle of chain) | cytosol | 3.4.17.13 | - | -
murein D,D-endopeptidase (murein5px4p) (periplasm) | H2O + two disacharide linked murein units, pentapeptide crosslinked tetrapeptide (A2pm->D-ala) (middle of chain) ⇌ two linked disacharide pentapeptide and tetrapeptide murein units (uncrosslinked, middle of chain) | cytosol | - | - | -
5'-ribonucleotide phosphohydrolase | H2O + 5'-Ribonucleotide → Phosphate + H+ + Ribonucleoside | cytosol | 3.1.3.5 | - | -
D-glucitol:NADP+ oxidoreductase | NADPH + H+ + L-Sorbose → NADP + Sorbitol | cytosol | 1.1.1.289 | - | -
Chloride:hydrogen-peroxide oxidoreductase | H2O2 + 2 Cl- + 2 RH ⇌ 2 H2O + 2 RCl | cytosol | 1.11.1.10 | - | -
Dinucleotide nucleotidohydrolase | H2O + Dinucleotide → 2 Mononucleotide | cytosol | 3.6.1.9 | - | -
Aldehyde:NAD+ oxidoreductase | H2O + NAD + RCHO → NADH + Carboxylic acid + 2 H+ | cytosol | 1.2.1.3 | - | -
Secondary_alcohol:NAD+ oxidoreductase | NADH + H+ + Ketone → NAD + Secondary alcohol | cytosol | 1.1.1.1 | - | -
Orthophosphoric-monoester phosphohydrolase (alkaline optimum) | H2O + Phosphate monoester → Phosphate + Alcohol + H+ | cytosol | 3.1.3.1, 3.1.3.2 | - | -
2-Lysophosphatidylcholine acylhydrolase | 2 H2O + Lecithin → 2 Carboxylic acid + 2 H+ + Glycerophosphocholine | cytosol | 3.1.1.5 | - | -
D-Amino-acid:oxygen oxidoreductase (deaminating) | H2O + O2 + H+ + D-Amino acid → NH3 + H2O2 + 2-Oxo acid | cytosol | 1.4.3.3 | - | -
rxn05778 | NADH + NH3 + 2-Oxo acid → H2O + NAD + alpha-Amino acid | cytosol | 1.4.1.1, 1.4.1.2, 1.4.1.3, 1.4.1.4, 1.4.1.5, 1.4.1.7, 1.4.1.8, 1.4.1.9, 1.4.1.10, 1.4.1.12, 1.4.1.15, 1.4.1.19, 1.4.1.20 | - | -
rxn07053 | H2O + O2 + H+ + alpha-Amino acid → NH3 + H2O2 + 2-Oxo acid | cytosol | 1.4.3.1, 1.4.3.2, 1.4.3.3, 1.4.3.7, 1.4.3.11 | - | -
rxn05779 | NADPH + NH3 + 2-Oxo acid → H2O + NADP + alpha-Amino acid | cytosol | 1.4.1.1, 1.4.1.2, 1.4.1.3, 1.4.1.4, 1.4.1.5, 1.4.1.7, 1.4.1.8, 1.4.1.9, 1.4.1.10, 1.4.1.12, 1.4.1.15, 1.4.1.19, 1.4.1.20 | - | -
triacylglycerol acylhydrolase | H2O + Triglyceride → Carboxylic acid + H+ + 1,2-Diacyl-sn-glycerol | cytosol | 3.1.1.3, 3.1.1.34, 3.1.1.79 | - | -
1,2-Diacyl-sn-glycerol acylhydrolase | H2O + 1,2-Diacyl-sn-glycerol → Carboxylic acid + H+ + 2-Glyceride | cytosol | 3.1.1.3 | - | -
Acyl-[acyl-carrier protein]:NADP+ oxidoreductase (A-specific) | NADPH + H+ + trans-2,3-Dehydroacyl-[acyl-carrier protein] → NADP + Acyl-[acyl-carrier protein] | cytosol | 1.3.1.10, 1.3.1.39 | - | -
NADH:ubiquinone oxidoreductase | NADH + H+ + Q → NAD + QH2 | cytosol | 1.6.5.3 | - | -
Protein-tyrosine-phosphate phosphohydrolase | H2O + Protein tyrosine phosphate → Phosphate + H+ + Protein tyrosine | cytosol | 3.1.3.48 | - | -
rxn06285 | S-Adenosyl-L-methionine + DNA adenine → S-Adenosyl-homocysteine + H+ + DNA 6-methylaminopurine | cytosol | 2.1.1.72 | - | -
uroporphyrinogen methyltransferase | 2 S-Adenosyl-L-methionine + UroporphyrinogenIII ⇌ 2 S-Adenosyl-homocysteine + 4 H+ + Sirohydrochlorin | cytosol | 2.1.1.107 | - | -
sirohydrochlorin ferrochelatase | Fe2+ + Sirohydrochlorin ⇌ 2 H+ + Siroheme | cytosol | - | - | -
tRNA-uridine uracilmutase | tRNA uridine → tRNA pseudouridine | cytosol | 5.4.99.12 | - | -
alpha-L-fucoside fucohydrolase | H2O + alpha-L-Fucoside → Alcohol + L-Fucose | cytosol | 3.2.1.51 | - | -
(3R)-3-Hydroxyacyl-CoA hydro-lyase | (R)-3-Hydroxyacyl-CoA ⇌ H2O + cis-2,3-Dehydroacyl-CoA | cytosol | 4.2.1.17 | - | -
ADP-D-ribosyl-[dinitrogen reductase] ADPribosylhydrolase | H2O + ADP-D-ribosyl-[dinitrogen reductase] ⇌ ADP-D-ribose + [Dinitrogen reductase] | cytosol | 3.2.2.24 | - | -
GDP-L-fucose:1,4-beta-D-galactosyl-N-acetyl-D-glucosaminyl-R | GDP-L-fucose + 1,4-beta-Galactosyl-N-acetyl-D-glucosaminyl-R ⇌ GDP + 1,4-beta-D-Galactosyl-(alpha-1,3-L-fucosyl)-N-acetyl-D-glucosaminyl- R | cytosol | 2.4.1.152 | - | -
tRNA-guanine:queuine tRNA-ribosyltransferase | Base Q + tRNA guanine → H+ + Guanine + tRNA queuine | cytosol | 2.4.2.29 | - | -
(S)-2-haloacid halidohydrolase | H2O + (S)-2-Haloacid ⇌ 2 H+ + Halide + (R)-2-Hydroxyacid | cytosol | 3.8.1.2, 3.8.1.10 | - | -
NADH:protein-disulfide oxidoreductase | NAD + Protein dithiol → NADH + H+ + Protein disulfide | cytosol | 1.8.1.8 | - | -
NADPH:protein-disulfide oxidoreductase | NADP + Protein dithiol ⇌ NADPH + H+ + Protein disulfide | cytosol | 1.8.1.8 | - | -
Aminoacyl-tRNA aminoacylhydrolase | H2O + N-Substituted aminoacyl-tRNA → H+ + tRNA + N-Substituted amino acid | cytosol | 3.1.1.29 | - | -
D-Galactosyl-N-acetyl-D-galactosaminyl-(N-acetylneuraminyl)-D- | H2O + GM1 → Galactose + GM2 | cytosol | 3.2.1.23 | - | -
Formate acetyltransferase-glycine | S-Adenosyl-L-methionine + Dihydroflavodoxin + [Formate C-acetyltransferase]-glycine ⇌ L-Methionine + 5'-Deoxyadenosine + Flavodoxin semiquinone + [Formate C-acetyltransferase]-glycin-2-yl radical | cytosol | 1.97.1.4 | - | -
L-methionine:thioredoxin-disulfide S-oxidoreductase | H2O + L-Methionine + trdox ⇌ trdrd + L-Methionine (S)-S-oxide | cytosol | 1.8.4.11, 1.8.4.13 | - | -
cysteine synthase (Thiosulfate) | H2S2O3 + O-Acetyl-L-serine + trdrd → Acetate + Sulfite + L-Cysteine + trdox | cytosol | 4.2.99.8, 2.5.1.47, 2.5.1.49 | - | -
peptide-L-methionine:thioredoxin-disulfide S-oxidoreductase | H2O + trdox + Peptide-L-methionine ⇌ trdrd + Peptide-L-methionine (S)-S-oxide | cytosol | 1.8.4.11 | - | -
2'-Deoxyribonucleoside diphosphate:oxidized-thioredoxin | trdrd + Ribonucleoside diphosphate → H2O + 2'-Deoxyribonucleoside diphosphate + trdox | cytosol | 1.17.4.1 | - | -
peptide-methionine:thioredoxin-disulfide S-oxidoreductase | H2O + trdox + Peptide-L-methionine ⇌ trdrd + Peptide-L-methionine (R)-S-oxide | cytosol | 1.8.4.12 | - | -
2'-Deoxyribonucleoside triphosphate:oxydized-thioredoxin | Ribonucleoside triphosphate + trdrd → H2O + 2'-Deoxyribonucleoside triphosphate + trdox | cytosol | 1.17.4.2 | - | -
Cyanoglycoside glucohydrolase | H2O + Cyanoglycoside → D-Glucose + Cyanohydrin | cytosol | 3.2.1.21 | - | -
rxn06889 | cis-3-Chloro-2-propene-1-ol → 2 H+ + cis-3-Chloroallyl aldehyde | cytosol | 1.1.1.1 | - | -
Formyl-L-methionyl peptide amidohydrolase | H2O + Formyl-L-methionyl peptide ⇌ Formate + H+ + Methionyl peptide | cytosol | 3.5.1.88 | - | -
rubredoxin:superoxide oxidoreductase | 2 H+ + O2- + Reduced rubredoxin ⇌ H2O2 + Oxidized rubredoxin | cytosol | 1.15.1.2 | - | -
rxn07056 | H2O + Amide → NH3 + Carboxylic acid | cytosol | 3.5.1.1, 3.5.1.2, 3.5.1.3, 3.5.1.4, 3.5.1.5, 3.5.1.6, 3.5.1.12, 3.5.1.19, 3.5.1.20, 3.5.1.29, 3.5.1.30, 3.5.1.35, 3.5.1.38, 3.5.1.42, 3.5.1.43, 3.5.1.44 | - | -
rxn07059 | NH3 + Amide → H2O + H+ + Amidines | cytosol | 3.5.3.5, 3.5.3.6, 3.5.3.9, 3.5.3.12, 3.5.3.13 | - | -
NADH:quinone oxidoreductase | NADH + H+ + Chinone → NAD + Quinol | cytosol | 1.6.5.2 | - | -
3-oxoacyl-[acyl-carrier-protein] reductase (n-C12:1) | NADPH + H+ + 3-oxo-cis-dodec-5-enoyl-[acyl-carrier protein] → NADP + (R)-3-hydroxy-cis-dodec-5-enoyl-[acyl-carrier protein] | cytosol | 1.1.1.100 | - | -
3-oxoacyl-[acyl-carrier-protein] reductase (n-C14:1) | NADPH + H+ + 3-oxo-cis-myristol-7-eoyl-[acyl-carrier protein] → NADP + (R)-3-hydroxy-cis-myristol-7-eoyl-[acyl-carrier protein] | cytosol | 1.1.1.100 | - | -
3-oxoacyl-[acyl-carrier-protein] reductase (n-C16:1) | NADPH + H+ + 3-oxo-cis-palm-9-eoyl-[acyl-carrier protein] → NADP + (R)-3-hydroxy-cis-palm-9-eoyl-[acyl-carrier protein] | cytosol | 1.1.1.100 | - | -
3-oxoacyl-[acyl-carrier-protein] reductase (n-C18:0) | NADPH + H+ + 3-Oxooctadecanoyl-[acyl-carrier protein] → NADP + R-3-Hydroxyoctadecanoyl-acyl-carrierprotein- | cytosol | 1.1.1.100 | - | -
3-oxoacyl-[acyl-carrier-protein] reductase (n-C18:1) | NADPH + H+ + 3-oxo-cis-vacc-11-enoyl-[acyl-carrier protein] → NADP + (R)-3-hydroxy-cis-vacc-11-enoyl-[acyl-carrier protein] | cytosol | 1.1.1.100 | - | -
3-oxoacyl-[acyl-carrier-protein] reductase (n-C4:0) | NADPH + H+ + Acetoacetyl-ACP → NADP + (R)-3-Hydroxyacyl-[acyl-carrier protein] | cytosol | 1.1.1.100 | - | -
Arbutin 6-phosphate glucohydrolase | H2O + Arbutin-6P → D-glucose-6-phosphate + Quinol | cytosol | 3.2.1.86 | - | -
arsenate reductase | 2 GSH + 2 H+ + Arsenate ⇌ H2O + Oxidized glutathione + Arsenite | cytosol | 1.20.4.1 | - | -
diacylglycerol kinase (n-C12:0) | ATP + 1,2-Diacyl-sn-glycerol didodecanoyl → ADP + 1,2-didodecanoyl-sn-glycerol 3-phosphate | cytosol | 2.7.1.107 | - | -
diacylglycerol kinase (n-C14:0) | ATP + 1,2-Diacyl-sn-glycerol ditetradecanoyl → ADP + 1,2-ditetradecanoyl-sn-glycerol 3-phosphate | cytosol | 2.7.1.107 | - | -
diacylglycerol kinase (n-C14:1) | ATP + 1,2-Diacyl-sn-glycerol ditetradec-7-enoyl → ADP + 1,2-ditetradec-7-enoyl-sn-glycerol 3-phosphate | cytosol | 2.7.1.107 | - | -
diacylglycerol kinase (n-C16:0) | ATP + 1,2-Diacyl-sn-glycerol dihexadecanoyl → ADP + 1,2-dihexadecanoyl-sn-glycerol 3-phosphate | cytosol | 2.7.1.107 | - | -
diacylglycerol kinase (n-C16:1) | ATP + 1,2-Diacyl-sn-glycerol dihexadec-9-enoyl → ADP + 1,2-dihexadec-9-enoyl-sn-glycerol 3-phosphate | cytosol | 2.7.1.107 | - | -
diacylglycerol kinase (n-C18:0) | ATP + 1,2-Diacyl-sn-glycerol dioctadecanoyl → ADP + 1,2-dioctadecanoyl-sn-glycerol 3-phosphate | cytosol | 2.7.1.107 | - | -
diacylglycerol kinase (n-C18:1) | ATP + 1,2-Diacyl-sn-glycerol dioctadec-11-enoyl → ADP + 1,2-dioctadec-11-enoyl-sn-glycerol 3-phosphate | cytosol | 2.7.1.107 | - | -
3-hydroxyacyl-CoA dehydratase (3-hydroxyoctadecanoyl-CoA) | H2O + (2E)-Octadecenoyl-CoA → (S)-3-Hydroxyoctadecanoyl-CoA | cytosol | 4.2.1.17 | - | -
fatty-acyl-ACP hydrolase | H2O + Tetradecenoyl-ACP → H+ + ACP + tetradecenoate | cytosol | 3.1.2.14 | - | -
fatty-acyl-ACP hydrolase | H2O + Hexadecenoyl-ACP → H+ + ACP + hexadecenoate | cytosol | 3.1.2.14 | - | -
Glycerophosphodiester phosphodiesterase (Glycerophosphoserine) | H2O + Glycerophosphoserine → L-Serine + Glycerol-3-phosphate | cytosol | 3.1.4.46 | - | -
Lysophospholipase L1 (2-acylglycerophosphoethanolamine, n-C12:0) (periplasm) | H2O + 1-Acyl-sn-glycero-3-phosphoethanolamine dodecanoyl → H+ + Glycerophosphoethanolamine + ddca | cytosol | 3.1.1.5 | - | -
Lysophospholipase L1 (2-acylglycerophosphoethanolamine, n-C14:0) (periplasm) | H2O + 1-Acyl-sn-glycero-3-phosphoethanolamine tetradecanoyl → H+ + Glycerophosphoethanolamine + Myristic acid | cytosol | 3.1.1.5 | - | -
Lysophospholipase L1 (2-acylglycerophosphoethanolamine, n-C14:1) (periplasm) | H2O + 1-Acyl-sn-glycero-3-phosphoethanolamine tetradec-7-enoyl → H+ + Glycerophosphoethanolamine + tetradecenoate | cytosol | 3.1.1.5 | - | -
Lysophospholipase L1 (2-acylglycerophosphoethanolamine, n-C16:0) (periplasm) | H2O + 1-Acyl-sn-glycero-3-phosphoethanolamine hexadecanoyl → H+ + Palmitate + Glycerophosphoethanolamine | cytosol | 3.1.1.5 | - | -
Lysophospholipase L1 (2-acylglycerophosphoethanolamine, n-C16:1) (periplasm) | H2O + 1-Acyl-sn-glycero-3-phosphoethanolamine hexadec-9-enoyl → H+ + Glycerophosphoethanolamine + hexadecenoate | cytosol | 3.1.1.5 | - | -
Lysophospholipase L1 (2-acylglycerophosphoethanolamine, n-C18:0) (periplasm) | H2O + H+ + L-2-Lysophosphatidylethanolamine → Glycerophosphoethanolamine + ocdca | cytosol | 3.1.1.5 | - | -
Lysophospholipase L1 (2-acylglycerophosphoethanolamine, n-C18:1) (periplasm) | H2O + L-2-Lysophosphatidylethanolamine → H+ + Glycerophosphoethanolamine + octadecenoate | cytosol | 3.1.1.5 | - | -
Lysophospholipase L1 (2-acylglycerophosphoglycerol, n-C12:0) (periplasm) | H2O + 1-Acyl-sn-glycero-3-phosphoglycerol dodecanoyl → H+ + ddca + Glycerophosphoglycerol | cytosol | 3.1.1.5 | - | -
Glycerophosphodiester phosphodiesterase (Glycerophosphoglycerol) | H2O + Glycerophosphoglycerol → Glycerol-3-phosphate + Glycerol | cytosol | 3.1.4.46 | - | -
Lysophospholipase L1 (2-acylglycerophosphoglycerol, n-C14:0) (periplasm) | H2O + 1-Acyl-sn-glycero-3-phosphoglycerol tetradecanoyl → H+ + Glycerophosphoglycerol + Myristic acid | cytosol | 3.1.1.5 | - | -
Lysophospholipase L1 (2-acylglycerophosphoglycerol, n-C14:1) (periplasm) | H2O + 1-Acyl-sn-glycero-3-phosphoglycerol tetradec-7-enoyl → H+ + Glycerophosphoglycerol + tetradecenoate | cytosol | 3.1.1.5 | - | -
Lysophospholipase L1 (2-acylglycerophosphoglycerol, n-C16:0) (periplasm) | H2O + 1-Acyl-sn-glycero-3-phosphoglycerol hexadecanoyl → H+ + Palmitate + Glycerophosphoglycerol | cytosol | 3.1.1.5 | - | -
Lysophospholipase L1 (2-acylglycerophosphoglycerol, n-C16:1) (periplasm) | H2O + 1-Acyl-sn-glycero-3-phosphoglycerol hexadec-9-enoyl → H+ + Glycerophosphoglycerol + hexadecenoate | cytosol | 3.1.1.5 | - | -
Lysophospholipase L1 (2-acylglycerophosphoglycerol, n-C18:0) (periplasm) | H2O + 1-Acyl-sn-glycero-3-phosphoglycerol octadecanoyl → H+ + ocdca + Glycerophosphoglycerol | cytosol | 3.1.1.5 | - | -
Lysophospholipase L1 (2-acylglycerophosphoglycerol, n-C18:1) (periplasm) | H2O + 1-Acyl-sn-glycero-3-phosphoglycerol octadec-11-enoyl → H+ + Glycerophosphoglycerol + octadecenoate | cytosol | 3.1.1.5 | - | -
Lysophospholipase L2 (2-acylglycerophosphotidate, n-C12:0) | H2O + 2-dodecanoyl-sn-glycerol 3-phosphate → H+ + Glycerol-3-phosphate + ddca | cytosol | 3.1.1.5 | - | -
Lysophospholipase L2 (2-acylglycerophosphotidate, n-C14:0) | H2O + 2-tetradecanoyl-sn-glycerol 3-phosphate → H+ + Glycerol-3-phosphate + Myristic acid | cytosol | 3.1.1.5 | - | -
Lysophospholipase L2 (2-acylglycerophosphotidate, n-C14:1) | H2O + 2-tetradec-7-enoyl-sn-glycerol 3-phosphate → H+ + Glycerol-3-phosphate + tetradecenoate | cytosol | 3.1.1.5 | - | -
Lysophospholipase L2 (2-acylglycerophosphotidate, n-C16:0) | H2O + 2-hexadecanoyl-sn-glycerol 3-phosphate → H+ + Glycerol-3-phosphate + Palmitate | cytosol | 3.1.1.5 | - | -
Lysophospholipase L2 (2-acylglycerophosphotidate, n-C16:1) | H2O + 2-hexadec-9-enoyl-sn-glycerol 3-phosphate → H+ + Glycerol-3-phosphate + hexadecenoate | cytosol | 3.1.1.5 | - | -
Lysophospholipase L2 (2-acylglycerophosphotidate, n-C18:0) | H2O + 2-octadecanoyl-sn-glycerol 3-phosphate → H+ + Glycerol-3-phosphate + ocdca | cytosol | 3.1.1.5 | - | -
Lysophospholipase L2 (2-acylglycerophosphotidate, n-C18:1) | H2O + 2-octadec-11-enoyl-sn-glycerol 3-phosphate → H+ + Glycerol-3-phosphate + octadecenoate | cytosol | 3.1.1.5 | - | -
Lysophospholipase L2 (2-acylglycerophosphoethanolamine, n-C12:0) | H2O + 2-Acyl-sn-glycero-3-phosphoethanolamine dodecanoyl → H+ + Glycerophosphoethanolamine + ddca | cytosol | 3.1.1.5 | - | -
Lysophospholipase L2 (2-acylglycerophosphoethanolamine, n-C14:0) | H2O + 2-Acyl-sn-glycero-3-phosphoethanolamine tetradecanoyl → H+ + Glycerophosphoethanolamine + Myristic acid | cytosol | 3.1.1.5 | - | -
Lysophospholipase L2 (2-acylglycerophosphoethanolamine, n-C14:1) | H2O + 2-Acyl-sn-glycero-3-phosphoethanolamine tetradec-7-enoyl → H+ + Glycerophosphoethanolamine + tetradecenoate | cytosol | 3.1.1.5 | - | -
Lysophospholipase L2 (2-acylglycerophosphoethanolamine, n-C16:0) | H2O + 2-Acyl-sn-glycero-3-phosphoethanolamine (n-C16:0) → H+ + Palmitate + Glycerophosphoethanolamine | cytosol | 3.1.1.5 | - | -
Lysophospholipase L2 (2-acylglycerophosphoethanolamine, n-C16:1) | H2O + 2-Acyl-sn-glycero-3-phosphoethanolamine hexadec-9-enoyl → H+ + Glycerophosphoethanolamine + hexadecenoate | cytosol | 3.1.1.5 | - | -
Lysophospholipase L2 (2-acylglycerophosphoethanolamine, n-C18:0) | H2O + 2-Acyl-sn-glycero-3-phosphoethanolamine (n-C18:0) → H+ + Glycerophosphoethanolamine + ocdca | cytosol | 3.1.1.5 | - | -
Lysophospholipase L2 (2-acylglycerophosphoethanolamine, n-C18:1) | H2O + 2-Acyl-sn-glycero-3-phosphoethanolamine octadec-11-enoyl → H+ + Glycerophosphoethanolamine + octadecenoate | cytosol | 3.1.1.5 | - | -
Lysophospholipase L2 (2-acylglycerophosphoglycerol, n-C12:0) | H2O + 2-Acyl-sn-glycero-3-phosphoglycerol dodecanoyl → H+ + ddca + Glycerophosphoglycerol | cytosol | 3.1.1.5 | - | -
Lysophospholipase L2 (2-acylglycerophosphoglycerol, n-C14:0) | H2O + 2-Acyl-sn-glycero-3-phosphoglycerol tetradecanoyl → H+ + Glycerophosphoglycerol + Myristic acid | cytosol | 3.1.1.5 | - | -
Lysophospholipase L2 (2-acylglycerophosphoglycerol, n-C14:1) | H2O + 2-Acyl-sn-glycero-3-phosphoglycerol tetradec-7-enoyl → H+ + Glycerophosphoglycerol + tetradecenoate | cytosol | 3.1.1.5 | - | -
Lysophospholipase L2 (2-acylglycerophosphoglycerol, n-C16:0) | H2O + 2-Acyl-sn-glycero-3-phosphoglycerol hexadecanoyl → H+ + Palmitate + Glycerophosphoglycerol | cytosol | 3.1.1.5 | - | -
Lysophospholipase L2 (2-acylglycerophosphoglycerol, n-C16:1) | H2O + 2-Acyl-sn-glycero-3-phosphoglycerol hexadec-9-enoyl → H+ + Glycerophosphoglycerol + hexadecenoate | cytosol | 3.1.1.5 | - | -
Lysophospholipase L2 (2-acylglycerophosphoglycerol, n-C18:0) | H2O + 2-Acyl-sn-glycero-3-phosphoglycerol octadecanoyl → H+ + ocdca + Glycerophosphoglycerol | cytosol | 3.1.1.5 | - | -
Lysophospholipase L2 (2-acylglycerophosphoglycerol, n-C18:1) | H2O + 2-Acyl-sn-glycero-3-phosphoglycerol octadec-11-enoyl → H+ + Glycerophosphoglycerol + octadecenoate | cytosol | 3.1.1.5 | - | -
murein L,D-carboxypeptidase (murein5px4p) (periplasm) | H2O + two disacharide linked murein units, pentapeptide crosslinked tetrapeptide (A2pm->D-ala) (middle of chain) ⇌ Ala-Ala + two disacharide linked murein units, tripeptide crosslinked tetrapeptide (A2pm->D-ala) (middle of chain) | cytosol | 3.4.17.13 | - | -
murein L,D-carboxypeptidase (murein5p5p) (periplasm) | H2O + two linked disacharide pentapeptide murein units (uncrosslinked, middle of chain) ⇌ Ala-Ala + two linked disacharide pentapeptide and tripeptide murein units (uncrosslinked, middle of chain) | cytosol | 3.4.17.13 | - | -
murein L,D-carboxypeptidase (murein5px3p) (periplasm) | H2O + two disacharide linked murein units, pentapeptide corsslinked tripeptide (A2pm->A2pm) (middle of chain) ⇌ Ala-Ala + two disacharide linked murein units, tripeptide crosslinked tripeptide (A2pm->A2pm) (middle of chain) | cytosol | 3.4.17.13 | - | -
5'-nucleotidase (dIMP) | H2O + dIMP → Phosphate + H+ + Deoxyinosine | cytosol | 3.1.3.5 | - | -
Nucleoside triphosphate tripolyhydrolase | H2O + GTP → H+ + Guanosine + Triphosphate | cytosol | 3.1.5.1 | - | -
polyphosphate kinase | ATP + Phosphate + H+ ⇌ ADP + PPi | cytosol | 2.7.4.1 | - | -
UDP-N-acetyl-D-glucosamine pyrophosphohydrolase (periplasm) | H2O + UDP-N-acetylglucosamine → UMP + N-Acetyl-D-glucosamine1-phosphate | cytosol | 3.6.1.45 | - | -
N-acetyl-D-glucosamine 1-phosphatase (periplasm) | H2O + N-Acetyl-D-glucosamine1-phosphate → Phosphate + H+ + N-Acetyl-D-glucosamine | cytosol | 3.1.3.10 | - | -
UDPgalactose pyrophosphohydrolase | H2O + UDP-galactose → UMP + D-Galactose 1-phosphate | cytosol | 3.6.1.45 | - | -
UDP-D-glucuronate pyrophosphohydrolase (periplasm) | H2O + UDPglucuronate → UMP + D-Glucuronate 1-phosphate | cytosol | 3.6.1.45 | - | -
1,4-alpha-glucan branching enzyme | Amylose ⇌ Glycogen | cytosol | 2.4.1.18 | - | -
cpd00155 phosphorylase | Phosphate + H+ + Glycogen ⇌ Glucose-1-phosphate + glycogen(n-1) | cytosol | 2.4.1.1 | - | -
glycogen phosphorylase | Phosphate + H+ + branching glycogen ⇌ Glucose-1-phosphate + glycogen(n-1)branch | cytosol | 2.4.1.1 | - | -
glycogen synthase (ADPGlc) | ADPglucose + glycogen(n-1) ⇌ ADP + Glycogen | cytosol | 2.4.1.21 | - | -
1,4-alpha-glucan branching enzyme (glycogen -> bglycogen) | Glycogen ⇌ branching glycogen | cytosol | 2.4.1.18 | - | -
fatty-acyl-ACP hydrolase | H2O + Octadecynoyl-ACP → H+ + ACP + octadecynoate | cytosol | 3.1.2.14 | - | -
fatty-acyl-ACP hydrolase | H2O + Octadecenoyl-ACP → H+ + ACP + octadecenoate | cytosol | 3.1.2.14 | - | -
3-hydroxyacyl-CoA dehydratase (3-hydroxyhexacosyl-CoA), peroxisomal | H2O + trans-Hexacos-2-enoyl-CoA ⇌ (S)-3-Hydroxyhexacosyl-CoA | cytosol | 4.2.1.17 | - | -
NADH dehydrogenase, mitochondrial | NADH + H+ + Ubiquinone-6 → NAD + Ubiquinol-6 | cytosol | 1.6.99.3 | - | -
4-amino-5-hydroxymethyl-2-methylpyrimidine synthetase | AIR → Phosphate + Glycolaldehyde + Toxopyrimidine | cytosol | - | - | -
cytosine 5-methyltransferase | S-Adenosyl-L-methionine + Cytosine → S-Adenosyl-homocysteine + H+ + 5-Methylcytosine | cytosol | 2.1.1.37 | - | -
dihydroxy-acid dehydratase (2,3-dihydroxy-3-methylpentanoate) | 2,3-Dihydroxy-3-methylvalerate → H2O + (R)-2-Oxo-3-methylpentanoate | cytosol | 4.2.1.9 | - | -
alpha-amylase | Starch ⇌ Dextrin | cytosol | 3.2.1.1 | - | -
Salicin 6-phosphate glucohydrolase | H2O + Salicin-6P → D-glucose-6-phosphate + Saligenin | cytosol | 3.2.1.86 | - | -
xylan 1,4-beta-xylosidase | H2O + 1,4-beta-D-Xylan ⇌ Xylose | cytosol | 3.2.1.37 | - | -
dCMP deaminase (CMP) | H2O + CMP + H+ → NH3 + UMP | cytosol | 3.5.4.12 | - | -
NAD kinase (GTP) | NAD + GTP → NADP + GDP | cytosol | 2.7.1.23 | - | -
NAD kinase (dGTP) | NAD + dGTP → NADP + dGDP | cytosol | 2.7.1.23 | - | -
NAD kinase (dTTP) | NAD + TTP → NADP + dTDP | cytosol | 2.7.1.23 | - | -
cob(I)alamin adenosyltransferase | H2O + ATP + Cbl ⇌ Phosphate + PPi + Calomide | cytosol | 2.5.1.17 | - | -
CDP-glycerol:poly(glycerophosphate) glycerophosphotransferase | 45 CDPglycerol + N-Acetyl-beta-D-mannosaminyl-1,4-N-acetyl-D- glucosaminyldiphosphoundecaprenol → 45 CMP + Prenol-45n teichoic acid | cytosol | 2.7.8.12 | - | -
isoheptadecanoyl-Diacylglycerol kinase | ATP + 1,2-Diisoheptadecanoyl-sn-glycerol → ADP + 1,2-diisoheptadecanoyl-sn-glycerol 3-phosphate | cytosol | 2.7.1.107 | - | -
anteisoheptadecanoyl-Diacylglycerol kinase | ATP + 1,2-Dianteisoheptadecanoyl-sn-glycerol → ADP + 1,2-dianteisoheptadecanoyl-sn-glycerol 3-phosphate | cytosol | 2.7.1.107 | - | -
isotetradecanoyl-Diacylglycerol kinase | ATP + 1,2-Diisotetradecanoyl-sn-glycerol → ADP + 1,2-diisotetradecanoyl-sn-glycerol 3-phosphate | cytosol | 2.7.1.107 | - | -
isopentadecanoyl-Diacylglycerol kinase | ATP + 1,2-Diisopentadecanoyl-sn-glycerol → ADP + 1,2-diisopentadecanoyl-sn-glycerol 3-phosphate | cytosol | 2.7.1.107 | - | -
anteisopentadecanoyl-Diacylglycerol kinase | ATP + 1,2-Dianteisopentadecanoyl-sn-glycerol → ADP + 1,2-dianteisopentadecanoyl-sn-glycerol 3-phosphate | cytosol | 2.7.1.107 | - | -
isohexadecanoyl-Diacylglycerol kinase | ATP + 1,2-Diisohexadecanoyl-sn-glycerol → ADP + 1,2-diisohexadecanoyl-sn-glycerol 3-phosphate | cytosol | 2.7.1.107 | - | -
palmitoyl-lipoteichoic acid synthesis (n=24), linked, unsubstituted | 24 CDPglycerol + Diglucosyl-1,2 dipalmitoylglycerol → 24 CMP + Palmitoyllipoteichoic acid (n=24), linked, unsubstituted | cytosol | 2.7.8.12 | - | -
myristoyl-lipoteichoic acid synthesis (n=24), linked, unsubstituted | 24 CDPglycerol + Diglucosyl-1,2 dimyristoylglycerol → 24 CMP + Myristoyllipoteichoic acid (n=24), linked, unsubstituted | cytosol | 2.7.8.12 | - | -
stearoyl-lipoteichoic acid synthesis (n=24), linked, unsubstituted | 24 CDPglycerol + Diglucosyl-1,2 distearoylglycerol → 24 CMP + Stearoyllipoteichoic acid (n=24), linked, unsubstituted | cytosol | 2.7.8.12 | - | -
isoheptadecanoyl-lipoteichoic acid synthesis (n=24), linked, unsubstituted | 24 CDPglycerol + Diglucosyl-1,2 diisoheptadecanoylglycerol → 24 CMP + Isoheptadecanoyllipoteichoic acid (n=24), linked, unsubstituted | cytosol | 2.7.8.12 | - | -
anteisoheptadecanoyl-lipoteichoic acid synthesis (n=24), linked, unsubstituted | 24 CDPglycerol + Diglucosyl-1,2 dianteisoheptadecanoylglycerol → 24 CMP + Anteisoheptadecanoyllipoteichoic acid (n=24), linked, unsubstituted | cytosol | 2.7.8.12 | - | -
isotetradecanoyl-lipoteichoic acid synthesis (n=24), linked, unsubstituted | 24 CDPglycerol + Diglucosyl-1,2 diisotetradecanoylglycerol → 24 CMP + Isotetradecanoyllipoteichoic acid (n=24), linked, unsubstituted | cytosol | 2.7.8.12 | - | -
isopentadecanoyl-lipoteichoic acid synthesis (n=24), linked, unsubstituted | 24 CDPglycerol + Diglucosyl-1,2 diisopentadecanoylglycerol → 24 CMP + Isopentadecanoyllipoteichoic acid (n=24), linked, unsubstituted | cytosol | 2.7.8.12 | - | -
anteisopentadecanoyl-lipoteichoic acid synthesis (n=24), linked, unsubstituted | 24 CDPglycerol + Diglucosyl-1,2 dianteisopentadecanoylglycerol → 24 CMP + Anteisopentadecanoyllipoteichoic acid (n=24), linked, unsubstituted | cytosol | 2.7.8.12 | - | -
isohexadecanoyl-lipoteichoic acid synthesis (n=24), linked, unsubstituted | 24 CDPglycerol + Diglucosyl-1,2 diisohexadecanoylglycerol → 24 CMP + Isohexadecanoyllipoteichoic acid (n=24), linked, unsubstituted | cytosol | 2.7.8.12 | - | -
S-Adenosyl-L-methionine:tRNA (guanine-N7-)-methyltransferase | S-Adenosyl-L-methionine + tRNA guanine → S-Adenosyl-homocysteine + tRNA containing N7-methylguanine | cytosol | 2.1.1.33 | - | -
rxn11599 | H2O + Penicillin G → H+ + Benzylpenicilloic acid | cytosol | 3.5.2.6 | - | -
ferrochelatase | Fe2+ + Protoporphyrin ⇌ Heme + 2 H+ | cytosol | - | - | -
adenine phosphoribosyltransferase | PPi + AICAR ⇌ PRPP + C04051 | cytosol | 2.4.2.7 | - | -
3-Hydroxybutyryl-CoA-hydratase | H2O + Crotonyl-CoA ⇌ 3-Hydroxybutyryl-CoA | cytosol | - | - | -
3-Hydroxybutyryl-CoA-reductase | NAD + 3-Hydroxybutyryl-CoA ⇌ NADH + H+ + Acetoacetyl-CoA | cytosol | - | - | -
ferredoxin-NADP reductase | NADP + H+ + ferrodoxin (reduced form 4:2) ⇌ NADPH + ferrodoxin (oxidized form 4:2) | cytosol | 1.18.1.2 | - | -
NADH dehydrogenase (methylmenaquinone7 & no proton) | NADH + H+ + methylmenaquinone 7 → NAD + methymenaquinol 7 | cytosol | 1.6.99.3 | - | -
Spermidine dehydrogenase | 4-Aminobutanal + 1,3-Propanediamine + FADH2 → H2O + FAD + Spermidine | cytosol | - | - | -
Peptidoglycan subunit synthesis | 2 Undecaprenyl-diphospho-N-acetylmuramoyl--N-acetylglucosamine-L-ala-D-glu-meso-2-6-diaminopimeloyl-D-ala-D-ala → 2 H+ + 2 Bactoprenyl diphosphate + two linked disacharide pentapeptide murein units (uncrosslinked, middle of chain) | cytosol | - | - | -
ATP:N-acetyl-D-hexosamine 1-phosphotransferase | ATP + N-Acetyl-D-hexosamine ⇌ ADP + N-Acetyl-alpha-D-hexosamine 1-phosphate | cytosol | 2.7.1.162 | - | -
[enzyme]-S-sulfanylcysteine:tRNA-uridine sulfurtransferase(ATP-hydrolysing) | ATP + tRNA uridine + C15812 ⇌ PPi + AMP + C15811 + tRNA containing s2U | cytosol | 2.8.1.4 | - | -